Gut microbiome atlas model msp_0466: Glycolysis / Gluconeogenesis
Organism: unclassified Sutterella (metagenomic species pangenome msp_0466)
14 reactions.
The model file names no subsystems; reactions are grouped by the subsystem or pathway that their identifiers have in BiGG, VMH, KEGG or MetaCyc, so a group may be only a fragment of its pathway.

reaction | equation | compartment | EC | gene rule | PMID
2-Phospho-D-glycerate hydro-lyase | 2-Phospho-D-glycerate ⇌ H2O + Phosphoenolpyruvate | cytosol | 4.2.1.11 | - | -
ATP:pyruvate O2-phosphotransferase | ADP + Phosphoenolpyruvate → ATP + Pyruvate | cytosol | 2.7.1.40 | - | -
pyruvate:ferredoxin 2-oxidoreductase (CoA-acetylating) | CoA + Pyruvate + 2 Oxidizedferredoxin → CO2 + Acetyl-CoA + 2 H+ + 2 Reducedferredoxin | cytosol | 1.2.7.1 | - | -
acetyl-CoA:enzyme N6-(dihydrolipoyl)lysine S-acetyltransferase | Acetyl-CoA + Dihydrolipoamide ⇌ CoA + S-Acetyldihydrolipoamide | cytosol | 2.3.1.12 | - | -
Acetaldehyde:NAD+ oxidoreductase | H2O + NAD + Acetaldehyde → NADH + Acetate + 2 H+ | cytosol | 1.2.1.3, 1.2.1.5 | - | -
alpha-D-Glucose 1-phosphate 1,6-phosphomutase | Glucose-1-phosphate ⇌ D-glucose-6-phosphate | cytosol | 5.4.2.2, 5.4.2.5 | - | -
alpha-D-Glucose 6-phosphate ketol-isomerase | D-glucose-6-phosphate ⇌ beta-D-Glucose 6-phosphate | cytosol | 5.1.3.15, 5.3.1.9 | - | -
beta-D-Glucose 6-phosphate ketol-isomerase | beta-D-Glucose 6-phosphate ⇌ D-fructose-6-phosphate | cytosol | 5.3.1.9 | - | -
D-Glyceraldehyde-3-phosphate ketol-isomerase | Glyceraldehyde3-phosphate ⇌ Glycerone-phosphate | cytosol | 5.3.1.1 | - | -
D-Glyceraldehyde-3-phosphate:NAD+ oxidoreductase(phosphorylating) | NAD + Phosphate + Glyceraldehyde3-phosphate ⇌ NADH + 1,3-Bisphospho-D-glycerate | cytosol | 1.2.1.12, 1.2.1.13, 1.2.1.59 | - | -
ATP:3-phospho-D-glycerate 1-phosphotransferase | ADP + 1,3-Bisphospho-D-glycerate → ATP + H+ + 3-Phosphoglycerate | cytosol | 2.7.2.3 | - | -
2-Phospho-D-glycerate 2,3-phosphomutase | 2-Phospho-D-glycerate ⇌ 3-Phosphoglycerate | cytosol | 5.4.2.1, 5.4.2.4 | - | -
alpha-D-Glucose 1-epimerase | D-Glucose ⇌ beta-D-Glucose | cytosol | 5.1.3.3 | - | -
ATP:D-glucose 6-phosphotransferase | ATP + beta-D-Glucose → ADP + beta-D-Glucose 6-phosphate | cytosol | 2.7.1.1, 2.7.1.2 | - | -